Regulon: C.cajan_09368 targets
Species: Cajanus cajan
Database: PlantRegMap
Method: promoter scan with the factor's binding motif, no further support

Genes with the motif in their promoter (1393):
C.cajan_43078 C.cajan_18967 C.cajan_28348 C.cajan_24043 C.cajan_23058 C.cajan_14721 C.cajan_01524 C.cajan_29195 C.cajan_17981 C.cajan_00381 C.cajan_16678 C.cajan_02942 C.cajan_32127 C.cajan_21189 C.cajan_27421 C.cajan_02990 C.cajan_33386 C.cajan_04755 C.cajan_14983 C.cajan_40495 C.cajan_45700 C.cajan_08614 C.cajan_41003 C.cajan_21005 C.cajan_10188
C.cajan_14463 C.cajan_19094 C.cajan_06584 C.cajan_13468 C.cajan_47485 C.cajan_38892 C.cajan_24892 C.cajan_08029 C.cajan_23018 C.cajan_40570 C.cajan_06056 C.cajan_00624 C.cajan_12350 C.cajan_46566 C.cajan_48111 C.cajan_13562 C.cajan_15224 C.cajan_13346 C.cajan_25134 C.cajan_47461 C.cajan_11998 C.cajan_27301 C.cajan_24670 C.cajan_10187 C.cajan_04046
C.cajan_08680 C.cajan_13814 C.cajan_06019 C.cajan_20160 C.cajan_41173 C.cajan_08732 C.cajan_43837 C.cajan_35850 C.cajan_41778 C.cajan_22777 C.cajan_12641 C.cajan_34792 C.cajan_17240 C.cajan_27194 C.cajan_15130 C.cajan_37909 C.cajan_40979 C.cajan_38166 C.cajan_19380 C.cajan_32863 C.cajan_44733 C.cajan_07929 C.cajan_09335 C.cajan_39125 C.cajan_05373
C.cajan_22869 C.cajan_41036 C.cajan_38449 C.cajan_26817 C.cajan_24580 C.cajan_24509 C.cajan_21123 C.cajan_10359 C.cajan_28215 C.cajan_47747 C.cajan_06754 C.cajan_30654 C.cajan_04683 C.cajan_12395 C.cajan_04798 C.cajan_14362 C.cajan_21607 C.cajan_35382 C.cajan_44722 C.cajan_42890 C.cajan_09721 C.cajan_03699 C.cajan_01477 C.cajan_23251 C.cajan_31051
C.cajan_21138 C.cajan_43836 C.cajan_33461 C.cajan_18766 C.cajan_12560 C.cajan_22752 C.cajan_34338 C.cajan_30785 C.cajan_01192 C.cajan_37837 C.cajan_25463 C.cajan_04792 C.cajan_46794 C.cajan_07322 C.cajan_03848 C.cajan_41662 C.cajan_13444 C.cajan_22514 C.cajan_19433 C.cajan_26244 C.cajan_00211 C.cajan_42592 C.cajan_24848 C.cajan_21312 C.cajan_07548
C.cajan_36272 C.cajan_07051 C.cajan_47377 C.cajan_04160 C.cajan_19486 C.cajan_22775 C.cajan_17143 C.cajan_40402 C.cajan_09373 C.cajan_47679 C.cajan_47035 C.cajan_11203 C.cajan_27665 C.cajan_08999 C.cajan_09918 C.cajan_21374 C.cajan_06697 C.cajan_05802 C.cajan_18646 C.cajan_06081 C.cajan_32942 C.cajan_23214 C.cajan_44285 C.cajan_01841 C.cajan_26655
C.cajan_04769 C.cajan_26316 C.cajan_36851 C.cajan_16887 C.cajan_20923 C.cajan_39052 C.cajan_29125 C.cajan_02401 C.cajan_15496 C.cajan_19997 C.cajan_22628 C.cajan_30511 C.cajan_10212 C.cajan_34344 C.cajan_09014 C.cajan_43596 C.cajan_11764 C.cajan_30276 C.cajan_17974 C.cajan_07361 C.cajan_30623 C.cajan_11759 C.cajan_24581 C.cajan_15344 C.cajan_36873
C.cajan_16504 C.cajan_30478 C.cajan_47330 C.cajan_22538 C.cajan_02692 C.cajan_02948 C.cajan_04036 C.cajan_45639 C.cajan_46049 C.cajan_11540 C.cajan_08370 C.cajan_18671 C.cajan_42150 C.cajan_07549 C.cajan_30683 C.cajan_43198 C.cajan_21589 C.cajan_45630 C.cajan_17087 C.cajan_23288 C.cajan_10322 C.cajan_43990 C.cajan_10288 C.cajan_24902 C.cajan_43163
C.cajan_32783 C.cajan_45497 C.cajan_16092 C.cajan_04083 C.cajan_36432 C.cajan_18341 C.cajan_06890 C.cajan_38137 C.cajan_23950 C.cajan_21028 C.cajan_21820 C.cajan_19440 C.cajan_42487 C.cajan_12926 C.cajan_43467 C.cajan_07993 C.cajan_18475 C.cajan_39449 C.cajan_07550 C.cajan_18604 C.cajan_47359 C.cajan_33401 C.cajan_15876 C.cajan_22924 C.cajan_28500
C.cajan_06102 C.cajan_08286 C.cajan_21758 C.cajan_23766 C.cajan_16839 C.cajan_31005 C.cajan_00248 C.cajan_38551 C.cajan_09831 C.cajan_36842 C.cajan_36045 C.cajan_33235 C.cajan_03447 C.cajan_37526 C.cajan_27473 C.cajan_18748 C.cajan_08254 C.cajan_19343 C.cajan_05855 C.cajan_23481 C.cajan_41132 C.cajan_12406 C.cajan_03332 C.cajan_32819 C.cajan_29365
C.cajan_34705 C.cajan_23388 C.cajan_29270 C.cajan_00278 C.cajan_40788 C.cajan_18803 C.cajan_18753 C.cajan_31071 C.cajan_19136 C.cajan_39423 C.cajan_16413 C.cajan_38279 C.cajan_00781 C.cajan_39601 C.cajan_09463 C.cajan_21469 C.cajan_33502 C.cajan_40185 C.cajan_08814 C.cajan_02316 C.cajan_23931 C.cajan_12632 C.cajan_32645 C.cajan_10049 C.cajan_04929
C.cajan_07886 C.cajan_09577 C.cajan_03774 C.cajan_23254 C.cajan_32229 C.cajan_30397 C.cajan_07406 C.cajan_28218 C.cajan_25595 C.cajan_07376 C.cajan_16594 C.cajan_20289 C.cajan_00908 C.cajan_26822 C.cajan_01817 C.cajan_04998 C.cajan_24295 C.cajan_23194 C.cajan_42492 C.cajan_21344 C.cajan_43883 C.cajan_21017 C.cajan_26219 C.cajan_02091 C.cajan_16760
C.cajan_28109 C.cajan_21135 C.cajan_00007 C.cajan_13096 C.cajan_20473 C.cajan_02456 C.cajan_12464 C.cajan_31245 C.cajan_35890 C.cajan_08896 C.cajan_22947 C.cajan_16456 C.cajan_02166 C.cajan_24927 C.cajan_15225 C.cajan_29703 C.cajan_04090 C.cajan_45905 C.cajan_44346 C.cajan_09001 C.cajan_10137 C.cajan_27292 C.cajan_09368 C.cajan_04868 C.cajan_32871
C.cajan_09024 C.cajan_15760 C.cajan_36847 C.cajan_36130 C.cajan_43359 C.cajan_32293 C.cajan_26076 C.cajan_04250 C.cajan_12276 C.cajan_09910 C.cajan_48428 C.cajan_00881 C.cajan_44545 C.cajan_43014 C.cajan_00221 C.cajan_07795 C.cajan_40983 C.cajan_29661 C.cajan_30717 C.cajan_21891 C.cajan_23525 C.cajan_23132 C.cajan_12443 C.cajan_17857 C.cajan_26125
C.cajan_11101 C.cajan_18659 C.cajan_45562 C.cajan_46209 C.cajan_09294 C.cajan_22297 C.cajan_42785 C.cajan_17635 C.cajan_10935 C.cajan_22710 C.cajan_15826 C.cajan_31473 C.cajan_31923 C.cajan_26573 C.cajan_22298 C.cajan_42286 C.cajan_07301 C.cajan_30956 C.cajan_44384 C.cajan_39428 C.cajan_29408 C.cajan_47721 C.cajan_46469 C.cajan_00103 C.cajan_15050
C.cajan_41927 C.cajan_04381 C.cajan_08190 C.cajan_32874 C.cajan_34992 C.cajan_19601 C.cajan_07396 C.cajan_15949 C.cajan_40061 C.cajan_47707 C.cajan_23541 C.cajan_10722 C.cajan_33252 C.cajan_05139 C.cajan_06905 C.cajan_35495 C.cajan_43923 C.cajan_32278 C.cajan_02498 C.cajan_10599 C.cajan_13211 C.cajan_10554 C.cajan_12897 C.cajan_28078 C.cajan_08601
C.cajan_10412 C.cajan_21436 C.cajan_04386 C.cajan_32112 C.cajan_39312 C.cajan_22986 C.cajan_07628 C.cajan_37520 C.cajan_34187 C.cajan_45002 C.cajan_12068 C.cajan_10449 C.cajan_17747 C.cajan_41697 C.cajan_04448 C.cajan_13417 C.cajan_25967 C.cajan_19481 C.cajan_44170 C.cajan_47702 C.cajan_16476 C.cajan_18433 C.cajan_45605 C.cajan_46542 C.cajan_34565
C.cajan_44955 C.cajan_16936 C.cajan_14926 C.cajan_33737 C.cajan_14540 C.cajan_04236 C.cajan_28277 C.cajan_20199 C.cajan_47473 C.cajan_13909 C.cajan_15277 C.cajan_19628 C.cajan_06795 C.cajan_18051 C.cajan_09842 C.cajan_08180 C.cajan_38150 C.cajan_23360 C.cajan_04813 C.cajan_08581 C.cajan_30021 C.cajan_36765 C.cajan_25332 C.cajan_33666 C.cajan_08890
C.cajan_04654 C.cajan_35212 C.cajan_29827 C.cajan_10247 C.cajan_41073 C.cajan_32903 C.cajan_05394 C.cajan_23719 C.cajan_17190 C.cajan_25273 C.cajan_42066 C.cajan_10372 C.cajan_21221 C.cajan_38984 C.cajan_29585 C.cajan_36566 C.cajan_34709 C.cajan_22676 C.cajan_29719 C.cajan_23126 C.cajan_30917 C.cajan_18662 C.cajan_05723 C.cajan_27913 C.cajan_41883
C.cajan_35979 C.cajan_21155 C.cajan_41195 C.cajan_22809 C.cajan_12924 C.cajan_43620 C.cajan_37354 C.cajan_02593 C.cajan_45332 C.cajan_14154 C.cajan_25539 C.cajan_32115 C.cajan_23533 C.cajan_24092 C.cajan_20477 C.cajan_29769 C.cajan_37369 C.cajan_44963 C.cajan_22645 C.cajan_35879 C.cajan_46147 C.cajan_05789 C.cajan_26811 C.cajan_08643 C.cajan_05287
C.cajan_20116 C.cajan_25536 C.cajan_21101 C.cajan_08691 C.cajan_03749 C.cajan_02661 C.cajan_14820 C.cajan_17547 C.cajan_04416 C.cajan_48056 C.cajan_23660 C.cajan_43478 C.cajan_00277 C.cajan_07113 C.cajan_02168 C.cajan_11767 C.cajan_16716 C.cajan_42607 C.cajan_04390 C.cajan_40223 C.cajan_12817 C.cajan_05643 C.cajan_09256 C.cajan_12741 C.cajan_48536
C.cajan_19126 C.cajan_39923 C.cajan_14883 C.cajan_24754 C.cajan_20115 C.cajan_00441 C.cajan_24625 C.cajan_05028 C.cajan_19006 C.cajan_17593 C.cajan_12687 C.cajan_21228 C.cajan_05845 C.cajan_23241 C.cajan_40890 C.cajan_03515 C.cajan_45796 C.cajan_23155 C.cajan_33657 C.cajan_07053 C.cajan_34073 C.cajan_42442 C.cajan_07027 C.cajan_09015 C.cajan_07817
C.cajan_36856 C.cajan_36367 C.cajan_39730 C.cajan_24529 C.cajan_43858 C.cajan_11889 C.cajan_15726 C.cajan_00301 C.cajan_18118 C.cajan_36126 C.cajan_30782 C.cajan_21939 C.cajan_06068 C.cajan_06870 C.cajan_01351 C.cajan_33459 C.cajan_37316 C.cajan_17274 C.cajan_37690 C.cajan_29734 C.cajan_10032 C.cajan_25469 C.cajan_04462 C.cajan_34940 C.cajan_12569
C.cajan_19980 C.cajan_38028 C.cajan_16769 C.cajan_37047 C.cajan_12954 C.cajan_21976 C.cajan_36192 C.cajan_30849 C.cajan_31915 C.cajan_16306 C.cajan_18226 C.cajan_02017 C.cajan_07279 C.cajan_29763 C.cajan_44967 C.cajan_38775 C.cajan_10815 C.cajan_09639 C.cajan_38433 C.cajan_15520 C.cajan_42434 C.cajan_07830 C.cajan_19117 C.cajan_01254 C.cajan_27396
C.cajan_05389 C.cajan_18515 C.cajan_09000 C.cajan_20715 C.cajan_18382 C.cajan_10901 C.cajan_06027 C.cajan_21516 C.cajan_46431 C.cajan_18700 C.cajan_40618 C.cajan_37725 C.cajan_10098 C.cajan_08577 C.cajan_40192 C.cajan_34017 C.cajan_23860 C.cajan_36849 C.cajan_12328 C.cajan_24282 C.cajan_13529 C.cajan_40320 C.cajan_19516 C.cajan_11193 C.cajan_22543
C.cajan_14872 C.cajan_29532 C.cajan_21623 C.cajan_13637 C.cajan_11824 C.cajan_15281 C.cajan_25865 C.cajan_26954 C.cajan_20439 C.cajan_36718 C.cajan_43764 C.cajan_10286 C.cajan_04904 C.cajan_34682 C.cajan_21570 C.cajan_11429 C.cajan_32582 C.cajan_10316 C.cajan_44619 C.cajan_00315 C.cajan_39994 C.cajan_15606 C.cajan_06784 C.cajan_21227 C.cajan_33941
C.cajan_04704 C.cajan_39095 C.cajan_21470 C.cajan_25065 C.cajan_20896 C.cajan_48178 C.cajan_21232 C.cajan_21592 C.cajan_32153 C.cajan_44802 C.cajan_32312 C.cajan_07850 C.cajan_21631 C.cajan_36457 C.cajan_07949 C.cajan_18926 C.cajan_36182 C.cajan_31600 C.cajan_43021 C.cajan_29830 C.cajan_09461 C.cajan_03274 C.cajan_33452 C.cajan_09991 C.cajan_04421
C.cajan_31752 C.cajan_25569 C.cajan_43987 C.cajan_11272 C.cajan_02802 C.cajan_45159 C.cajan_16478 C.cajan_35991 C.cajan_32097 C.cajan_03983 C.cajan_07069 C.cajan_31496 C.cajan_16284 C.cajan_40347 C.cajan_00799 C.cajan_47499 C.cajan_23265 C.cajan_30177 C.cajan_38793 C.cajan_40928 C.cajan_43951 C.cajan_29198 C.cajan_41449 C.cajan_33153 C.cajan_05971
C.cajan_02477 C.cajan_09105 C.cajan_12570 C.cajan_23293 C.cajan_29318 C.cajan_22304 C.cajan_34127 C.cajan_10991 C.cajan_37482 C.cajan_11818 C.cajan_35255 C.cajan_25091 C.cajan_15839 C.cajan_22309 C.cajan_47532 C.cajan_36278 C.cajan_28575 C.cajan_34536 C.cajan_11229 C.cajan_38145 C.cajan_33868 C.cajan_35894 C.cajan_01561 C.cajan_39358 C.cajan_26935
C.cajan_31786 C.cajan_20617 C.cajan_36600 C.cajan_07527 C.cajan_25628 C.cajan_09598 C.cajan_26018 C.cajan_19743 C.cajan_13803 C.cajan_38312 C.cajan_27253 C.cajan_04489 C.cajan_42918 C.cajan_04999 C.cajan_16604 C.cajan_26356 C.cajan_39683 C.cajan_09452 C.cajan_05673 C.cajan_05270 C.cajan_38789 C.cajan_10725 C.cajan_03437 C.cajan_22234 C.cajan_15398
C.cajan_26635 C.cajan_26218 C.cajan_39645 C.cajan_25089 C.cajan_27771 C.cajan_21555 C.cajan_04972 C.cajan_21106 C.cajan_09080 C.cajan_39354 C.cajan_43742 C.cajan_24651 C.cajan_00725 C.cajan_25630 C.cajan_47311 C.cajan_40569 C.cajan_08327 C.cajan_45806 C.cajan_10694 C.cajan_04056 C.cajan_31394 C.cajan_00955 C.cajan_00575 C.cajan_39147 C.cajan_46770
C.cajan_42489 C.cajan_45906 C.cajan_04674 C.cajan_34286 C.cajan_24589 C.cajan_15696 C.cajan_05562 C.cajan_32653 C.cajan_08823 C.cajan_46732 C.cajan_07115 C.cajan_26827 C.cajan_21982 C.cajan_00691 C.cajan_40173 C.cajan_30118 C.cajan_23183 C.cajan_31663 C.cajan_05350 C.cajan_18268 C.cajan_03726 C.cajan_34263 C.cajan_19798 C.cajan_04980 C.cajan_20902
C.cajan_43884 C.cajan_02500 C.cajan_35637 C.cajan_11921 C.cajan_32188 C.cajan_34697 C.cajan_12755 C.cajan_01447 C.cajan_21162 C.cajan_41038 C.cajan_02659 C.cajan_10564 C.cajan_08139 C.cajan_45119 C.cajan_37032 C.cajan_08058 C.cajan_06267 C.cajan_39348 C.cajan_15239 C.cajan_15651 C.cajan_11145 C.cajan_12447 C.cajan_26881 C.cajan_24252 C.cajan_16342
C.cajan_19822 C.cajan_05791 C.cajan_00794 C.cajan_45575 C.cajan_37750 C.cajan_09752 C.cajan_11478 C.cajan_42064 C.cajan_15607 C.cajan_26836 C.cajan_21591 C.cajan_30678 C.cajan_42967 C.cajan_33645 C.cajan_33042 C.cajan_47006 C.cajan_05127 C.cajan_38132 C.cajan_41676 C.cajan_24485 C.cajan_36244 C.cajan_27156 C.cajan_30854 C.cajan_22523 C.cajan_04833
C.cajan_45978 C.cajan_12407 C.cajan_04461 C.cajan_45795 C.cajan_21615 C.cajan_27281 C.cajan_29186 C.cajan_07056 C.cajan_44373 C.cajan_29961 C.cajan_14732 C.cajan_34071 C.cajan_20362 C.cajan_33240 C.cajan_38163 C.cajan_03514 C.cajan_04016 C.cajan_13474 C.cajan_30962 C.cajan_20545 C.cajan_01886 C.cajan_43397 C.cajan_37486 C.cajan_31236 C.cajan_03682
C.cajan_25123 C.cajan_27632 C.cajan_11142 C.cajan_01043 C.cajan_21864 C.cajan_22532 C.cajan_42986 C.cajan_12812 C.cajan_29177 C.cajan_18773 C.cajan_16469 C.cajan_46162 C.cajan_42680 C.cajan_23260 C.cajan_19849 C.cajan_25771 C.cajan_25577 C.cajan_38703 C.cajan_21328 C.cajan_45248 C.cajan_01987 C.cajan_06096 C.cajan_33754 C.cajan_04352 C.cajan_07092
C.cajan_41169 C.cajan_33043 C.cajan_14625 C.cajan_35125 C.cajan_10315 C.cajan_28596 C.cajan_05817 C.cajan_19155 C.cajan_01078 C.cajan_28507 C.cajan_22282 C.cajan_41710 C.cajan_08416 C.cajan_32893 C.cajan_33103 C.cajan_29581 C.cajan_38907 C.cajan_29955 C.cajan_26189 C.cajan_15493 C.cajan_47920 C.cajan_07085 C.cajan_08520 C.cajan_36256 C.cajan_12826
C.cajan_01099 C.cajan_46437 C.cajan_10281 C.cajan_20592 C.cajan_00083 C.cajan_17557 C.cajan_19454 C.cajan_38349 C.cajan_31242 C.cajan_28887 C.cajan_08230 C.cajan_16454 C.cajan_08056 C.cajan_00522 C.cajan_33809 C.cajan_01297 C.cajan_24316 C.cajan_05078 C.cajan_24004 C.cajan_11520 C.cajan_28186 C.cajan_25446 C.cajan_04909 C.cajan_24858 C.cajan_24014
C.cajan_06276 C.cajan_37882 C.cajan_21435 C.cajan_34235 C.cajan_42270 C.cajan_45247 C.cajan_21069 C.cajan_29881 C.cajan_13001 C.cajan_33833 C.cajan_27170 C.cajan_04985 C.cajan_41718 C.cajan_08202 C.cajan_45986 C.cajan_13684 C.cajan_09583 C.cajan_18412 C.cajan_10884 C.cajan_39144 C.cajan_39146 C.cajan_09116 C.cajan_20528 C.cajan_19242 C.cajan_17712
C.cajan_03946 C.cajan_36907 C.cajan_22527 C.cajan_12527 C.cajan_35271 C.cajan_31893 C.cajan_39253 C.cajan_34366 C.cajan_02702 C.cajan_47688 C.cajan_32793 C.cajan_21045 C.cajan_16747 C.cajan_43466 C.cajan_17268 C.cajan_26721 C.cajan_45385 C.cajan_16380 C.cajan_21913 C.cajan_45814 C.cajan_41518 C.cajan_22488 C.cajan_10064 C.cajan_43885 C.cajan_15231
C.cajan_41044 C.cajan_04941 C.cajan_40553 C.cajan_23649 C.cajan_01754 C.cajan_06662 C.cajan_19490 C.cajan_14151 C.cajan_36912 C.cajan_21669 C.cajan_30416 C.cajan_23545 C.cajan_18537 C.cajan_06378 C.cajan_34963 C.cajan_19931 C.cajan_30254 C.cajan_28505 C.cajan_00607 C.cajan_11441 C.cajan_35476 C.cajan_20619 C.cajan_03743 C.cajan_38500 C.cajan_34280
C.cajan_19122 C.cajan_15528 C.cajan_16055 C.cajan_15486 C.cajan_40155 C.cajan_02666 C.cajan_16505 C.cajan_00650 C.cajan_05249 C.cajan_02229 C.cajan_27963 C.cajan_36707 C.cajan_02708 C.cajan_04427 C.cajan_37722 C.cajan_20077 C.cajan_37375 C.cajan_24526 C.cajan_31494 C.cajan_09291 C.cajan_07574 C.cajan_08283 C.cajan_08297 C.cajan_19149 C.cajan_15213
C.cajan_15455 C.cajan_46777 C.cajan_45352 C.cajan_12592 C.cajan_02902 C.cajan_34438 C.cajan_17277 C.cajan_02890 C.cajan_45807 C.cajan_21797 C.cajan_09635 C.cajan_10810 C.cajan_31405 C.cajan_46601 C.cajan_04466 C.cajan_28057 C.cajan_35659 C.cajan_45095 C.cajan_26876 C.cajan_03478 C.cajan_21238 C.cajan_09774 C.cajan_35612 C.cajan_06721 C.cajan_31188
C.cajan_26944 C.cajan_06650 C.cajan_16596 C.cajan_39883 C.cajan_04251 C.cajan_31261 C.cajan_24601 C.cajan_42458 C.cajan_20190 C.cajan_21003 C.cajan_17296 C.cajan_36241 C.cajan_44493 C.cajan_10469 C.cajan_19022 C.cajan_17451 C.cajan_26814 C.cajan_26777 C.cajan_15754 C.cajan_23881 C.cajan_12974 C.cajan_25291 C.cajan_47063 C.cajan_38795 C.cajan_47691
C.cajan_44243 C.cajan_14583 C.cajan_31870 C.cajan_04995 C.cajan_22366 C.cajan_09672 C.cajan_33150 C.cajan_16568 C.cajan_03179 C.cajan_00599 C.cajan_18436 C.cajan_35355 C.cajan_19580 C.cajan_33000 C.cajan_21533 C.cajan_13996 C.cajan_16039 C.cajan_13179 C.cajan_15612 C.cajan_25909 C.cajan_32704 C.cajan_34730 C.cajan_07182 C.cajan_26574 C.cajan_02214
C.cajan_29410 C.cajan_44571 C.cajan_26415 C.cajan_23460 C.cajan_02343 C.cajan_37707 C.cajan_06262 C.cajan_01459 C.cajan_46822 C.cajan_05849 C.cajan_37033 C.cajan_04767 C.cajan_40468 C.cajan_25085 C.cajan_16842 C.cajan_07346 C.cajan_31784 C.cajan_23871 C.cajan_34007 C.cajan_37348 C.cajan_37407 C.cajan_34990 C.cajan_10579 C.cajan_05115 C.cajan_13031
C.cajan_16059 C.cajan_14626 C.cajan_25857 C.cajan_06180 C.cajan_04333 C.cajan_08824 C.cajan_33353 C.cajan_23299 C.cajan_33886 C.cajan_16506 C.cajan_32084 C.cajan_43886 C.cajan_39766 C.cajan_12645 C.cajan_21268 C.cajan_13820 C.cajan_21687 C.cajan_30497 C.cajan_26801 C.cajan_09254 C.cajan_15152 C.cajan_15619 C.cajan_42123 C.cajan_43963 C.cajan_00995
C.cajan_05431 C.cajan_31399 C.cajan_38883 C.cajan_37226 C.cajan_31280 C.cajan_27934 C.cajan_41564 C.cajan_38490 C.cajan_01172 C.cajan_46036 C.cajan_12638 C.cajan_35888 C.cajan_26165 C.cajan_29043 C.cajan_07222 C.cajan_31770 C.cajan_22820 C.cajan_38052 C.cajan_42608 C.cajan_17013 C.cajan_20791 C.cajan_20916 C.cajan_47274 C.cajan_07515 C.cajan_15772
C.cajan_27266 C.cajan_17137 C.cajan_20130 C.cajan_25022 C.cajan_13113 C.cajan_07337 C.cajan_05687 C.cajan_41024 C.cajan_41054 C.cajan_08310 C.cajan_10553 C.cajan_09845 C.cajan_26267 C.cajan_12278 C.cajan_20546 C.cajan_44564 C.cajan_12410 C.cajan_17093 C.cajan_14589 C.cajan_11958 C.cajan_00651 C.cajan_15136 C.cajan_41439 C.cajan_03823 C.cajan_09814
C.cajan_32883 C.cajan_08271 C.cajan_19372 C.cajan_07734 C.cajan_46074 C.cajan_42274 C.cajan_06130 C.cajan_21626 C.cajan_13073 C.cajan_04491 C.cajan_18332 C.cajan_22179 C.cajan_04294 C.cajan_17085 C.cajan_05704 C.cajan_23809 C.cajan_47285 C.cajan_04137 C.cajan_02499 C.cajan_06453 C.cajan_10369 C.cajan_08156 C.cajan_07195 C.cajan_13161 C.cajan_11084
C.cajan_13077 C.cajan_00921 C.cajan_02407 C.cajan_03229 C.cajan_20576 C.cajan_18796 C.cajan_17196 C.cajan_22229 C.cajan_28185 C.cajan_22128 C.cajan_25821 C.cajan_10662 C.cajan_12329 C.cajan_39799 C.cajan_35978 C.cajan_09537 C.cajan_44147 C.cajan_22456 C.cajan_45792 C.cajan_09183 C.cajan_10398 C.cajan_19930 C.cajan_35972 C.cajan_20618 C.cajan_43603
C.cajan_42925 C.cajan_07160 C.cajan_18831 C.cajan_05721 C.cajan_40006 C.cajan_36071 C.cajan_10219 C.cajan_25683 C.cajan_28148 C.cajan_12084 C.cajan_40016 C.cajan_40027 C.cajan_12540 C.cajan_15138 C.cajan_03962 C.cajan_03439 C.cajan_15940 C.cajan_28229 C.cajan_37436 C.cajan_44850 C.cajan_28336 C.cajan_14309 C.cajan_30508 C.cajan_05214 C.cajan_05019
C.cajan_43000 C.cajan_40829 C.cajan_13875 C.cajan_31639 C.cajan_44983 C.cajan_34541 C.cajan_15643 C.cajan_18634 C.cajan_00954 C.cajan_33051 C.cajan_44804 C.cajan_23266 C.cajan_19475 C.cajan_03989 C.cajan_21235 C.cajan_46360 C.cajan_08825 C.cajan_01391 C.cajan_20789 C.cajan_24619 C.cajan_01675 C.cajan_45769 C.cajan_04245 C.cajan_08360 C.cajan_47917
C.cajan_40239 C.cajan_44439 C.cajan_38317 C.cajan_13650 C.cajan_20491 C.cajan_44654 C.cajan_13648 C.cajan_32924 C.cajan_10833 C.cajan_47648 C.cajan_12698 C.cajan_20598 C.cajan_05412 C.cajan_22672 C.cajan_26968 C.cajan_08813 C.cajan_14568 C.cajan_22745 C.cajan_29184 C.cajan_40424 C.cajan_13224 C.cajan_26383 C.cajan_41543 C.cajan_13318 C.cajan_23197
C.cajan_13345 C.cajan_08961 C.cajan_48169 C.cajan_27785 C.cajan_28284 C.cajan_45041 C.cajan_19877 C.cajan_04182 C.cajan_48182 C.cajan_34137 C.cajan_04295 C.cajan_15631 C.cajan_21813 C.cajan_10200 C.cajan_24168 C.cajan_06755 C.cajan_29655 C.cajan_27522 C.cajan_07880 C.cajan_15175 C.cajan_44033 C.cajan_43276 C.cajan_24868 C.cajan_12349 C.cajan_20980
C.cajan_12799 C.cajan_35272 C.cajan_15946 C.cajan_33632 C.cajan_34129 C.cajan_03487 C.cajan_09853 C.cajan_27682 C.cajan_16701 C.cajan_10664 C.cajan_21665 C.cajan_05380 C.cajan_04894 C.cajan_32130 C.cajan_21363 C.cajan_10522 C.cajan_00318 C.cajan_36068
